# Protein modification > targeting peptide maturation > endomembrane system

Organism: Physcomitrium patens
Source: MapMan bin assignment (MapMan store resource 542)

Protein modification > targeting peptide maturation > endomembrane system > SPC endoplasmic signal peptidase complex (9):
pp3c3_460v3.1, pp3c24_20710v3.1, pp3c1_7190v3.1, pp3c4_12150v3.1, pp3c14_17270v3.1, pp3c10_14440v3.1, pp3c10_16090v3.1, pp3c8_24950v3.1, pp3c2_31480v3.1

Protein modification > targeting peptide maturation > endomembrane system > site-1 protease (S1P) (1):
pp3c3_30280v3.1

Protein modification > targeting peptide maturation > endomembrane system > signal peptidase (SPP) (10):
pp3c12_2120v3.1, pp3c15_1670v3.1, pp3c26_4810v3.1, pp3c3_24000v3.1, pp3c3_24020v3.1, pp3c3_2740v3.1, pp3c3_4970v3.1, pp3c4_28860v3.1, pp3c4_30740v3.1, pp3c9_1280v3.1

Protein modification > targeting peptide maturation > endomembrane system > gamma secretase complex (5):
pp3c3_30410v3.1, pp3c10_5780v3.1, pp3c25_11440v3.1, pp3c14_4280v3.1, pp3c15_3010v3.1

Identifier: 18.11.1
Parent bin: Protein modification > targeting peptide maturation
Child terms with annotated genes: Protein modification > targeting peptide maturation > endomembrane system > SPC endoplasmic signal peptidase complex (9); Protein modification > targeting peptide maturation > endomembrane system > site-1 protease (S1P) (1); Protein modification > targeting peptide maturation > endomembrane system > signal peptidase (SPP) (10); Protein modification > targeting peptide maturation > endomembrane system > gamma secretase complex (5)
